Chlorocyclohexane and chlorobenzene degradation in unclassified Parabacteroides (metagenomic species pangenome msp_0528)
Subsystem of Gut microbiome atlas model msp_0528, a genome-scale metabolic model of unclassified Parabacteroides (metagenomic species pangenome msp_0528). It holds 5 reactions.
The model file names no subsystems; reactions are grouped by the subsystem or pathway that their identifiers have in BiGG, VMH, KEGG or MetaCyc, so a group may be only a fragment of its pathway.

- H2O + 1,3,4,6-Tetrachloro-1,4-cyclohexadiene <-> H+ + Cl- + 2,4,5-Trichloro-2,5-cyclohexadiene-1-ol in the cytosol. 1,3,4,6-Tetrachloro-1,4-cyclohexadiene chlorohydrolase (EC 3.8.1.5), no gene assigned.
- H2O + 2,4,5-Trichloro-2,5-cyclohexadiene-1-ol <-> H+ + Cl- + 2,5-Dichloro-2,5-cyclohexadiene-1,4-diol in the cytosol. rxn03671 (EC 3.8.1.5), no gene assigned.
- H2O + beta-BHC <-> H+ + Cl- + beta-2,3,4,5,6-Pentachlorocyclohexanol in the cytosol. beta-hexachlorocyclohexane halidohydrolase (EC 3.8.1.5), no gene assigned.
- H2O + beta-2,3,4,5,6-Pentachlorocyclohexanol <-> H+ + Cl- + beta-2,3,5,6-Tetrachloro-1,4-cyclohexanediol in the cytosol. beta-2,3,4,5,6-Pentachlorocyclohexanol halidohydrolase (EC 3.8.1.5), no gene assigned.
- NAD + 2,5-Dichloro-2,5-cyclohexadiene-1,4-diol -> NADH + H+ + 2,5-Dichlorohydroquinone in the cytosol. 2,5-dichloro-2,5-cyclohexadiene-1,4-diol:NAD+ oxidoreductase (EC 1.3.1.-), no gene assigned.